Organism: Acinetobacter higginsii. Proteins placed by automatic annotation (unreviewed entries).

Member: long-chain-acyl-CoA dehydrogenase (EC 1.3.8.8); medium-chain acyl-CoA dehydrogenase (EC 1.3.8.7). Genes: F902_03387 (N9SVI8)
  a long-chain 2,3-saturated fatty acyl-CoA + oxidized [electron-transfer flavoprotein] + H(+) = a long-chain (2E)-enoyl-CoA + reduced [electron-transfer flavoprotein] [RHEA:17721]
  a medium-chain 2,3-saturated fatty acyl-CoA + oxidized [electron-transfer flavoprotein] + H(+) = a medium-chain (2E)-enoyl-CoA + reduced [electron-transfer flavoprotein] [RHEA:14477]
Member: acetyl-CoA C-acyltransferase (EC 2.3.1.16). Genes: fadA (F902_00354, N8WF88)
  an acyl-CoA + acetyl-CoA = a 3-oxoacyl-CoA + CoA [RHEA:21564]
Member: 3-hydroxyacyl-CoA dehydrogenase (EC 1.1.1.35). Genes: F902_00353 (N9RW14), F902_04001 (N9SPA7)
  a (3S)-3-hydroxyacyl-CoA + NAD(+) = a 3-oxoacyl-CoA + NADH + H(+) [RHEA:22432]

Pathway: fatty acid beta-oxidation (lipid metabolism) in Acinetobacter higginsii.
